Pathway: Protein export - Alicyclobacillus fastidiosus
KEGG pathway afas03060
Organism: Alicyclobacillus fastidiosus (Prokaryotes > Bacteria > Bacilli > Alicyclobacillus)
The steps and any description are KEGG's general ones. This genome's genes are matched to them by orthology.
Class: Genetic Information Processing > Folding, sorting and degradation

The protein export is the active transport of proteins from the cytoplasm to the exterior of the cell, or to the periplasmic compartment in Gram-negative bacteria. The sec dependent pathway is the general protein export system that transports newly synthesized proteins into or across the cell membrane. The translocation channel is formed from a conserved trimeric membrane protein complex, called the Sec61/SecY complex. The twin-arginine translocation (Tat) pathway is another protein transport system that transports folded proteins in bacteria, archaea, and chloroplasts. Many Tat systems comprise three functionally different membrane proteins, TatA, TatB, and TatC, but TatA and TatE seem to have overlapping functions, with TatA having by far the more important role.

Genes:
* secY (NZD89_01895): preprotein translocase subunit SecY [K03076]
* secE (NZD89_01720): preprotein translocase subunit SecE [K03073]
* secG (NZD89_24995): preprotein translocase subunit SecG [K03075]
* secD (NZD89_09830): protein translocase subunit SecD [K12257]
* secA (NZD89_04200): preprotein translocase subunit SecA [K03070; EC 7.4.2.8]
* ffh (NZD89_18790): signal recognition particle protein [K03106; EC 3.6.5.4]
* ftsY (NZD89_18800): signal recognition particle-docking protein FtsY [K03110]
* lepB (NZD89_02200): signal peptidase I [K03100; EC 3.4.21.89]
* lepB (NZD89_09950): signal peptidase I [K03100; EC 3.4.21.89]
* lspA (NZD89_19055): signal peptidase II [K03101; EC 3.4.23.36]
